Amino acid metabolism > biosynthesis > shikimate family > shikimate pathway > chorismate synthase
Trochodendron aralioides, MapMan bin assignment (PLAZA 5.0)

Identifier: 4.1.5.1.6
Parent bin: Amino acid metabolism > biosynthesis > shikimate family > shikimate pathway

Genes assigned to this bin (2):
- TAR633G1876
- TAR623G1268
